Pathway: Taurine and hypotaurine metabolism - Shigella dysenteriae 1617 (serotype 1)
KEGG pathway sdz00430
Organism: Shigella dysenteriae 1617 (serotype 1) (Prokaryotes > Bacteria > Enterobacteria > Shigella)
The steps and any description are KEGG's general ones. This genome's genes are matched to them by orthology.
Class: Metabolism > Metabolism of other amino acids

[Phosphate acetyltransferase-acetate kinase pathway, acetyl-CoA => acetate (module M00579, complete in this genome)]
(1) Acetyl-CoA <=> Acetyl phosphate. Acetyl-CoA + Orthophosphate <=> CoA + Acetyl phosphate (R00230, EC 2.3.1.8). Catalysed by phosphate acetyltransferase: Asd1617_03360.
(2) Acetyl phosphate <=> Acetate. ATP + Acetate <=> ADP + Acetyl phosphate (R00315, EC 2.7.2.1). Catalysed by acetate kinase: Asd1617_03359.

[Further reactions]
  L-Cysteate => Taurine. L-Cysteate <=> Taurine + CO2 (R01682, EC 4.1.1.15). Catalysed by glutamate decarboxylase: Asd1617_02167, Asd1617_04660.
  Taurine => 5-L-Glutamyl-taurine. (5-L-Glutamyl)-peptide + Taurine <=> Peptide + 5-L-Glutamyl-taurine (R01687, EC 2.3.2.2). Catalysed by gamma-glutamyltranspeptidase / glutathione hydrolase: Asd1617_04751.
  Taurine => Aminoacetaldehyde + Sulfite. Taurine + 2-Oxoglutarate + Oxygen <=> Sulfite + Aminoacetaldehyde + Succinate + CO2 (R05320, EC 1.14.11.17). Catalysed by taurine dioxygenase: Asd1617_00652.
  3-Sulfino-L-alanine => Hypotaurine. 3-Sulfino-L-alanine <=> Hypotaurine + CO2 (R02466, EC 4.1.1.15). Catalysed by glutamate decarboxylase: Asd1617_02167, Asd1617_04660.

[Modules complete in this genome]
  Phosphate acetyltransferase-acetate kinase pathway, acetyl-CoA => acetate (M00579)
